Myo-inositol degradation into D-glucuronate in Stercorarius parasiticus

Class: Polyol metabolism. Proteins placed by automatic annotation (unreviewed entries).

Sub-pathway: D-glucuronate from myo-inositol
Step 1 of 1: inositol oxygenase (EC 1.13.99.1). Genes: Miox (STEPAR_R04382, A0A7K9G077)
  myo-inositol + O2 = D-glucuronate + H2O + H(+) [RHEA:23696]
